Organism: Nipponia nippon. Proteins placed by automatic annotation (unreviewed entries).

Member: glycine hydroxymethyltransferase (EC 2.1.2.1). Genes: Y956_13687 (A0A091VE33), Y956_00642 (A0A091WE64)
  (6R)-5,10-methylene-5,6,7,8-tetrahydrofolate + glycine + H2O = (6S)-5,6,7,8-tetrahydrofolate + L-serine [RHEA:15481]
Member: methenyltetrahydrofolate cyclohydrolase (EC 3.5.4.9); formate--tetrahydrofolate ligase (EC 6.3.4.3). Genes: Y956_13313 (A0A091UUV8)
  (6R)-5,10-methenyltetrahydrofolate + H2O = (6R)-10-formyltetrahydrofolate + H(+) [RHEA:23700]
  (6S)-5,6,7,8-tetrahydrofolate + formate + ATP = (6R)-10-formyltetrahydrofolate + ADP + phosphate [RHEA:20221]

Pathway: tetrahydrofolate interconversion (one-carbon metabolism) in Nipponia nippon.
